Butanoate metabolism in Coprococcus eutactus ERR1022477
Subsystem of AGORA2 Coprococcus eutactus ERR1022477, a genome-scale metabolic model of Coprococcus eutactus ERR1022477, version 2.01. It holds 9 reactions and 5 genes.

- Acetoacetyl-CoA + Acetate <=> Acetoacetate + Acetyl-CoA in the cytosol. Acetyl-CoA:acetoacetyl-CoA transferase, reversible (EC 2.8.3.8), encoded by unknown gene and ERR1022477.contigs.RAST.CDS.1485.
- crotonoyl-CoA(4-) + H+ + NADH => Butanoyl-CoA + NAD+ in the cytosol. acyl-CoA dehydrogenase (butanoyl-CoA), encoded by ERR1022477.contigs.RAST.CDS.2253.
- Acetate + Butanoyl-CoA => Acetyl-CoA + Butyrate in the cytosol. Butyryl-CoA:acetate CoA-transferase (EC 2.8.3.8), no gene assigned.
- ATP + Butyrate <=> ADP + Butanoyl phosphate in the cytosol. Butyrate kinase, reversible (EC 2.7.2.7), encoded by ERR1022477.contigs.RAST.CDS.2381.
- Butanoyl-CoA + phosphate <=> Butanoyl phosphate + CoA in the cytosol. Phosphate butyryltransferase (EC 2.3.1.19), encoded by ERR1022477.contigs.RAST.CDS.2382.
- crotonoyl-CoA(4-) + Oxidized ferredoxin + 2 H+ + 2 NADH <=> Butanoyl-CoA + Reduced ferredoxin + 2 NAD+ in the cytosol. Conversion of crotonoyl-CoA to butyryl-CoA by Bcd-Etf complex, no gene assigned.
- Reduced ferredoxin [cytosol] + NAD+ [cytosol] <=> Oxidized ferredoxin [cytosol] + H+ [extracellular space] + NADH [cytosol]. Ferredoxin:NAD oxidoreductase, generating a proton motive force (EC 1.18.1.3), no gene assigned.
- Acetoacetyl-CoA + H+ + NADPH => (S)-3-hydroxybutanoyl-CoA(4-) + NADP+ in the cytosol. acetoacetyl-CoA reductase reversible, encoded by ERR1022477.contigs.RAST.CDS.2254.
- (S)-3-hydroxybutanoyl-CoA(4-) <=> (R)-3-hydroxybutanoyl-CoA(4-) in the cytosol. (S)-3-Hydroxybutanoyl-coa[c] 3-epimerase (EC 5.1.2.3), no gene assigned.